Arginine biosynthesis - Thermobifida fusca
KEGG pathway tfu00220
Organism: Thermobifida fusca (Prokaryotes > Bacteria > Actinomycetota > Thermobifida)
Genes are placed on KEGG's reference pathway by orthology. The organism may not use every step.
Class: Metabolism > Amino acid metabolism

Ornithine biosynthesis, glutamate => ornithine (module M00028, complete in this genome)
(1) L-Glutamate => N-Acetyl-L-glutamate. Acetyl-CoA + L-Glutamate <=> CoA + N-Acetyl-L-glutamate (R00259, EC 2.3.1.1). Catalysed by amino-acid N-acetyltransferase: Tfu_2879; glutamate N-acetyltransferase / amino-acid N-acetyltransferase: Tfu_2056.
(2) N-Acetyl-L-glutamate => N-Acetyl-L-glutamate 5-phosphate. ATP + N-Acetyl-L-glutamate <=> ADP + N-Acetyl-L-glutamate 5-phosphate (R02649, EC 2.7.2.8). Catalysed by acetylglutamate kinase: Tfu_2055.
(3) N-Acetyl-L-glutamate 5-phosphate => N-Acetyl-L-glutamate 5-semialdehyde. N-Acetyl-L-glutamate 5-semialdehyde + Orthophosphate + NADP+ <=> N-Acetyl-L-glutamate 5-phosphate + NADPH + H+ (R03443, EC 1.2.1.38). Catalysed by N-acetyl-gamma-glutamyl-phosphate reductase: Tfu_2057.
(4) N-Acetyl-L-glutamate 5-semialdehyde => N-Acetylornithine. N-Acetylornithine + 2-Oxoglutarate <=> N-Acetyl-L-glutamate 5-semialdehyde + L-Glutamate (R02283, EC 2.6.1.11). Catalysed by acetylornithine/N-succinyldiaminopimelate aminotransferase: Tfu_2054.
(5) N-Acetylornithine <=> L-Ornithine. N-Acetylornithine + L-Glutamate <=> L-Ornithine + N-Acetyl-L-glutamate (R02282, EC 2.3.1.35). Catalysed by glutamate N-acetyltransferase / amino-acid N-acetyltransferase: Tfu_2056.

Arginine biosynthesis, ornithine => arginine (module M00844, complete in this genome)
(1) Carbamoyl phosphate + L-Ornithine => L-Citrulline. Carbamoyl phosphate + L-Ornithine <=> Orthophosphate + L-Citrulline (R01398, EC 2.1.3.3). Catalysed by ornithine carbamoyltransferase: Tfu_1992.
(2) L-Citrulline + L-Aspartate => N-(L-Arginino)succinate. ATP + L-Citrulline + L-Aspartate <=> AMP + Diphosphate + N-(L-Arginino)succinate (R01954, EC 6.3.4.5). Catalysed by argininosuccinate synthase: Tfu_2052.
(3) N-(L-Arginino)succinate => L-Arginine + Fumarate. N-(L-Arginino)succinate <=> Fumarate + L-Arginine (R01086, EC 4.3.2.1). Catalysed by argininosuccinate lyase: Tfu_2051.

Ornithine-ammonia cycle (module M00978, partly present)
(1) Ammonia => L-Glutamine. ATP + L-Glutamate + Ammonia <=> ADP + Orthophosphate + L-Glutamine (R00253, EC 6.3.1.2). Catalysed by glutamine synthetase: Tfu_0982, Tfu_0988.
(2) L-Glutamine => Carbamoyl phosphate. 2 ATP + L-Glutamine + HCO3- + H2O <=> 2 ADP + Orthophosphate + L-Glutamate + Carbamoyl phosphate (R00575, EC 6.3.5.5). Catalysed by carbamoyl-phosphate synthase large subunit: Tfu_1057; carbamoyl-phosphate synthase small subunit: Tfu_1056.
(3) Carbamoyl phosphate => L-Citrulline. Reaction R01398 (Tfu_1992), as in step 1 of module M00844.
(4) L-Citrulline => N-(L-Arginino)succinate. Reaction R01954 (Tfu_2052), as in step 2 of module M00844.
(5) N-(L-Arginino)succinate => L-Arginine. Reaction R01086 (Tfu_2051), as in step 3 of module M00844.
(6) L-Arginine => CO2 + Ammonia. Reaction R13308. No gene is listed for this step.

Further reactions
* L-Arginine => L-Ornithine + Urea. L-Arginine + H2O <=> L-Ornithine + Urea (R00551, EC 3.5.3.1). Catalysed by arginase: Tfu_1543.
* L-Glutamate <=> Ammonia. L-Glutamate + NAD+ + H2O <=> 2-Oxoglutarate + Ammonia + NADH + H+ (R00243, EC 1.4.1.2). Catalysed by glutamate dehydrogenase: Tfu_2481.
* L-Glutamate <=> Ammonia. L-Glutamate + NADP+ + H2O <=> 2-Oxoglutarate + Ammonia + NADPH + H+ (R00248, EC 1.4.1.4). Catalysed by glutamate dehydrogenase (NADP+): Tfu_1371.
* L-Arginine <=> L-Citrulline. L-Arginine + H2O <=> L-Citrulline + Ammonia (R00552, EC 3.5.3.6). Catalysed by arginine deiminase: Tfu_1993.
* L-Glutamine => Ammonia. L-Glutamine + H2O <=> L-Glutamate + Ammonia (R00256, EC 3.5.1.2, 6.3.5.5). Catalysed by carbamoyl-phosphate synthase large subunit: Tfu_1057; carbamoyl-phosphate synthase small subunit: Tfu_1056; phosphoribosylformylglycinamidine synthase subunit PurQ / glutaminase: Tfu_0156.
* 2-Oxoglutarate => L-Glutamate. L-Aspartate + 2-Oxoglutarate <=> Oxaloacetate + L-Glutamate (R00355, EC 2.6.1.1). Catalysed by aspartate aminotransferase: Tfu_2253, Tfu_2661.

Modules complete in this genome
* Ornithine biosynthesis, glutamate => ornithine (M00028)
* Arginine biosynthesis, ornithine => arginine (M00844)
